D-Amino acid metabolism - Stackebrandtia nassauensis
KEGG pathway sna00470
Organism: Stackebrandtia nassauensis (Prokaryotes > Bacteria > Actinomycetota > Stackebrandtia)
Genes are placed on KEGG's reference pathway by orthology. The organism may not use every step.
Class: Metabolism > Metabolism of other amino acids

Reactions
  cis-4-Hydroxy-D-proline => 1-Pyrroline-4-hydroxy-2-carboxylate. cis-4-Hydroxy-D-proline + Acceptor <=> 1-Pyrroline-4-hydroxy-2-carboxylate + Reduced acceptor (R11428, EC 1.5.99.-). Catalysed by D-hydroxyproline dehydrogenase subunit alpha: Snas_4109.
  1-Pyrroline-4-hydroxy-2-carboxylate => 2,5-Dioxopentanoate. 1-Pyrroline-4-hydroxy-2-carboxylate + H2O <=> 2,5-Dioxopentanoate + Ammonia (R02280, EC 3.5.4.22). Catalysed by 1-pyrroline-4-hydroxy-2-carboxylate deaminase: Snas_4110.
  cis-4-Hydroxy-D-proline => 1-Pyrroline-4-hydroxy-2-carboxylate. cis-4-Hydroxy-D-proline + Oxygen <=> 1-Pyrroline-4-hydroxy-2-carboxylate + Hydrogen peroxide (R04221, EC 1.4.3.3). Catalysed by D-amino-acid oxidase: Snas_1168.
  D-Ornithine => 5-Amino-2-oxopentanoic acid. D-Ornithine + H2O + Oxygen <=> 5-Amino-2-oxopentanoic acid + Ammonia + Hydrogen peroxide (R02457, EC 1.4.3.3). Catalysed by D-amino-acid oxidase: Snas_1168.
  D-Arginine => 5-Guanidino-2-oxopentanoate. D-Arginine + H2O + Oxygen <=> 5-Guanidino-2-oxopentanoate + Ammonia + Hydrogen peroxide (R02923, EC 1.4.3.3). Catalysed by D-amino-acid oxidase: Snas_1168.
  L-Alanine <=> D-Alanine (R00401, EC 5.1.1.1). Catalysed by alanine racemase: Snas_0559.
  D-Alanine => D-Alanyl-D-alanine. ATP + 2 D-Alanine <=> ADP + Orthophosphate + D-Alanyl-D-alanine (R01150, EC 6.3.2.4). Catalysed by D-alanine-D-alanine ligase: Snas_4988, Snas_6426.
  D-Glutamine => D-Glutamate. D-Glutamine + H2O <=> D-Glutamate + Ammonia (R01579, EC 3.5.1.2). Catalysed by glutaminase: Snas_3965; phosphoribosylformylglycinamidine synthase subunit PurQ / glutaminase: Snas_6406.
  D-Glutamate => UDP-N-acetylmuramoyl-L-alanyl-D-glutamate. ATP + UDP-N-acetylmuramoyl-L-alanine + D-Glutamate <=> ADP + Orthophosphate + UDP-N-acetylmuramoyl-L-alanyl-D-glutamate (R02783, EC 6.3.2.9). Catalysed by UDP-N-acetylmuramoylalanine--D-glutamate ligase: Snas_4013.
  N-Acetyl-D-glutamate <=> N-Acetyl-L-glutamate (R13097, EC 5.1.1.25). Catalysed by L-Ala-D/L-Glu epimerase / N-acetyl-D-glutamate racemase: Snas_3758.
  L-Glutamate <=> D-Glutamate (R00260, EC 5.1.1.3). Catalysed by glutamate racemase: Snas_1543.
  L-Proline <=> D-Proline (R01255, EC 5.1.1.4). Catalysed by proline racemase: Snas_4111.
  D-Proline => 1-Pyrroline-2-carboxylate. D-Proline + Oxygen <=> 1-Pyrroline-2-carboxylate + Hydrogen peroxide (R02894, EC 1.4.3.3). Catalysed by D-amino-acid oxidase: Snas_1168.
  LL-2,6-Diaminoheptanedioate <=> meso-2,6-Diaminoheptanedioate (R02735, EC 5.1.1.7). Catalysed by diaminopimelate epimerase: Snas_4570.
  meso-2,6-Diaminoheptanedioate => L-Lysine. meso-2,6-Diaminoheptanedioate <=> L-Lysine + CO2 (R00451, EC 4.1.1.20). Catalysed by diaminopimelate decarboxylase: Snas_5547.
  D-Lysine <=> (2R,5S)-2,5-Diaminohexanoate (R02852, EC 5.4.3.3). Catalysed by beta-lysine 5,6-aminomutase alpha subunit: Snas_3950; beta-lysine 5,6-aminomutase beta subunit: Snas_3949.
